Organism: Boudabousia tangfeifanii VUL4 3, genome GCF_001856685.1 (Actinomycetota); 1 of 12 orthologous groups of one pathway present.

- RibF1, FAD synthase (COG0196; EC 2.7.7.2): BK816_RS05875 (WP_071164342.1, 329 aa)
  FMN + ATP + H(+) = FAD + diphosphate
Not found in this genome: ribA (COG0807), gch3 (COG2429), ArfB (COG1402), RibD1 (COG0117), RibD2 (COG1985), RibB (COG0108), RibE (COG0054), RibC (COG0307), RibCA (COG1731), RifK (COG1339), RibL (COG0615)

Pathway or system: Riboflavin/FAD biosynthesis.
